One subsystem of EMBL GEMs Mycobacterium kubicae CIP 106428, a genome-scale metabolic model of Mycobacterium kubicae CIP 106428: 7 reactions and 4 genes.
The model file names no subsystems; reactions are grouped by the subsystem or pathway that their identifiers have in BiGG, VMH, KEGG or MetaCyc, so a group may be only a fragment of its pathway.

- NAD+ + Benzyl alcohol <-> H+ + NADH + Benzaldehyde in the cytosol. Benzyl alcohol dehydrogenase (EC 1.1.1.90), encoded by WP_068023132.1 or WP_085073581.1.
- H2O + NAD+ + Benzaldehyde -> 2 H+ + NADH + Benzoate in the cytosol. Benzaldehyde dehydrogenase (EC 1.2.1.29), no gene assigned.
- FADH2 + E-Phenylitaconyl-CoA -> FAD + Benzylsuccinyl-CoA in the cytosol. Benzylsuccinyl-CoA dehydrogenase, encoded by WP_085075344.1.
- Succinyl-CoA + Benzylsuccinate <-> Succinate + Benzylsuccinyl-CoA in the cytosol. Benzylsuccinate CoA-transferase (EC 2.8.3.15), no gene assigned.
- Fumarate + Toluene <-> Benzylsuccinate in the cytosol. Benzylsuccinate synthase (EC 4.1.99.11), no gene assigned.
- H2O + E-Phenylitaconyl-CoA <-> (Hydroxymethylphenyl)succinyl-CoA in the cytosol. Phenylitaconyl-CoA hydratase (EC 4.2.1.-), encoded by WP_085074253.1.
- NAD+ + (Hydroxymethylphenyl)succinyl-CoA <-> H+ + NADH + O-Succinylbenzoyl-CoA in the cytosol. 2-[hydroxy(phenyl)methyl]-succinyl-CoA dehydrogenase, no gene assigned.

Genes: WP_068023132.1, WP_085073581.1, WP_085075344.1, WP_085074253.1

Subsystem: Aromatic Compound degradation